Organism: Podiceps cristatus. Proteins placed by automatic annotation (unreviewed entries).

Sub-pathway: D-glyceraldehyde 3-phosphate and glycerone phosphate from D-glucose
Step 1 of 4: hexokinase (EC 2.7.1.1); glucokinase (EC 2.7.1.2). Genes: N338_07008 (A0A094KVG7), N338_08319 (A0A094NFR8)
  D-glucose + ATP = D-glucose 6-phosphate + ADP + H(+) [RHEA:17825]
  a D-hexose + ATP = a D-hexose 6-phosphate + ADP + H(+) [RHEA:22740]
  D-fructose + ATP = D-fructose 6-phosphate + ADP + H(+) [RHEA:16125]
Step 2 of 4: glucose-6-phosphate isomerase (EC 5.3.1.9). Genes: pgi (N338_12076, A0A094NBQ9)
  alpha-D-glucose 6-phosphate = beta-D-fructose 6-phosphate [RHEA:11816]

Sub-pathway: D-glyceraldehyde 3-phosphate from glycerone phosphate
Step 1 of 1: triose-phosphate isomerase (EC 5.3.1.1); methylglyoxal synthase (EC 4.2.3.3). Genes: N338_04665 (A0A094LJA0)
  D-glyceraldehyde 3-phosphate = dihydroxyacetone phosphate [RHEA:18585]
  dihydroxyacetone phosphate = methylglyoxal + phosphate [RHEA:17937]

Not placed at a step:
Other members. Genes: N338_01622 (A0A094KH97)

Pathway: glycolysis (carbohydrate degradation) in Podiceps cristatus.
